Organism: Marchantia polymorpha
Source: MapMan bin assignment (PLAZA 5.0)

Genes assigned to this bin (1):
- Mapoly0006s0012

MapMan bin: Lipid metabolism > glycerolipid biosynthesis > phosphatidate > lyso-glycerophospholipid acyltransferase
Identifier: 5.2.1.5
Parent bin: Lipid metabolism > glycerolipid biosynthesis > phosphatidate
